S-adenosyl-L-methionine biosynthesis in Anaerococcus porci

Class: Amino-acid biosynthesis. Proteins placed by automatic annotation (unreviewed entries).

Sub-pathway: S-adenosyl-L-methionine from L-methionine
Step 1 of 1: methionine adenosyltransferase (EC 2.5.1.6). Genes: metK (FYJ26_10000, A0A6N7VYC7)
  L-methionine + ATP + H2O = S-adenosyl-L-methionine + phosphate + diphosphate [RHEA:21080]
